# Nicotinate and nicotinamide metabolism - Rummeliibacillus stabekisii
KEGG pathway rst00760
Organism: Rummeliibacillus stabekisii (Prokaryotes > Bacteria > Bacilli > Rummeliibacillus)
Genes are placed on KEGG's reference pathway by orthology. The organism may not use every step.
Only part of this genome's gene assignments is listed here.
Class: Metabolism > Metabolism of cofactors and vitamins

[Reactions]
- Nicotinate D-ribonucleotide <=> Deamino-NAD+. ATP + Nicotinate D-ribonucleotide <=> Diphosphate + Deamino-NAD+ (R03005, EC 2.7.7.18). Catalysed by nicotinate-nucleotide adenylyltransferase: nadD (ATY39_04120).
- Deamino-NAD+ => NAD+. ATP + Deamino-NAD+ + Ammonia <=> AMP + Diphosphate + NAD+ (R00189, EC 6.3.1.5). Catalysed by NAD+ synthase: ATY39_12125.
- Nicotinate D-ribonucleotide <=> Nicotinate. Nicotinate D-ribonucleotide + Diphosphate + ADP + Orthophosphate <=> Nicotinate + 5-Phospho-alpha-D-ribose 1-diphosphate + ATP + H2O + H+ (R01724, EC 6.3.4.21). Catalysed by nicotinate phosphoribosyltransferase: ATY39_12130.
- Nicotinate D-ribonucleotide => Nicotinate D-ribonucleoside. Nicotinate D-ribonucleotide + H2O <=> Nicotinate D-ribonucleoside + Orthophosphate (R03346, EC 3.1.3.5). Catalysed by 5'-nucleotidase: ATY39_00940, ATY39_09890.
- Nicotinate D-ribonucleoside <=> Nicotinate. Nicotinate D-ribonucleoside + Orthophosphate <=> Nicotinate + alpha-D-Ribose 1-phosphate + H+ (R02295, EC 2.4.2.1). Catalysed by purine-nucleoside phosphorylase: ATY39_08685; purine-nucleoside phosphorylase: ATY39_00170, ATY39_07645.
- Nicotinamide D-ribonucleotide <=> NAD+. ATP + Nicotinamide D-ribonucleotide <=> Diphosphate + NAD+ (R00137, EC 2.7.7.18). Catalysed by nicotinate-nucleotide adenylyltransferase: nadD.
- NAD+ => NADP+. ATP + NAD+ <=> ADP + NADP+ (R00104, EC 2.7.1.23). Catalysed by NAD+ kinase: ppnK (ATY39_01540).
- Nicotinamide D-ribonucleotide => Nicotinamide-beta-riboside. Nicotinamide D-ribonucleotide + H2O <=> Nicotinamide-beta-riboside + Orthophosphate (R02323, EC 3.1.3.5). Catalysed by 5'-nucleotidase: ATY39_00940, ATY39_09890.
- Nicotinamide-beta-riboside <=> Nicotinamide. Nicotinamide-beta-riboside + Orthophosphate <=> Nicotinamide + alpha-D-Ribose 1-phosphate (R02294, EC 2.4.2.1). Catalysed by purine-nucleoside phosphorylase: ATY39_08685; purine-nucleoside phosphorylase: ATY39_00170, ATY39_07645.
